A KEGG organism pathway
Organism: Corynebacterium pseudokroppenstedtii (Prokaryotes > Bacteria > Actinomycetota > Corynebacterium)
The steps and any description are KEGG's general ones. This genome's genes are matched to them by orthology.
Only part of this genome's gene assignments is listed here.

## Reaction sequence 1 (genes listed for only part of it)
(1) Acetyl-CoA <=> Acetoacetyl-CoA. 2 Acetyl-CoA <=> CoA + Acetoacetyl-CoA (R00238, EC 2.3.1.9). Catalysed by acetyl-CoA C-acetyltransferase: Q0N40_04410.
(2) Acetoacetyl-CoA + Acetyl-CoA => (S)-3-Hydroxy-3-methylglutaryl-CoA. Reaction R01978.
(3) (S)-3-Hydroxy-3-methylglutaryl-CoA => (R)-Mevalonate. Reaction R02082.
(4) (R)-Mevalonate => (R)-5-Phosphomevalonate. ATP + (R)-Mevalonate <=> ADP + (R)-5-Phosphomevalonate (R02245, EC 2.7.1.36). Catalysed by mevalonate kinase: mvk (Q0N40_00145).
(5) (R)-5-Phosphomevalonate => (R)-5-Diphosphomevalonate. ATP + (R)-5-Phosphomevalonate <=> ADP + (R)-5-Diphosphomevalonate (R03245, EC 2.7.4.2). Catalysed by phosphomevalonate kinase: Q0N40_00155.
(6) (R)-5-Diphosphomevalonate => Isopentenyl diphosphate. ATP + (R)-5-Diphosphomevalonate <=> ADP + Orthophosphate + Isopentenyl diphosphate + CO2 (R01121, EC 4.1.1.33). Catalysed by diphosphomevalonate decarboxylase: mvaD (Q0N40_00150).
(7) Isopentenyl diphosphate <=> Dimethylallyl diphosphate. Reaction R01123.

## Further reactions
* 4-(Cytidine 5'-diphospho)-2-C-methyl-D-erythritol => 2-Phospho-4-(cytidine 5'-diphospho)-2-C-methyl-D-erythritol. 4-(Cytidine 5'-diphospho)-2-C-methyl-D-erythritol + ATP <=> 2-Phospho-4-(cytidine 5'-diphospho)-2-C-methyl-D-erythritol + ADP (R05634, EC 2.7.1.148). Catalysed by 4-diphosphocytidyl-2-C-methyl-D-erythritol kinase: Q0N40_02980.
* Geranyl diphosphate + Isopentenyl diphosphate => 2-cis,6-trans-Farnesyl diphosphate. Geranyl diphosphate + Isopentenyl diphosphate <=> 2-cis,6-trans-Farnesyl diphosphate + Diphosphate (R08528, EC 2.5.1.68). Catalysed by short-chain Z-isoprenyl diphosphate synthase: uppS (Q0N40_03175).

This pathway is Terpenoid backbone biosynthesis - Corynebacterium pseudokroppenstedtii.
KEGG pathway cpsk00900
Class: Metabolism > Metabolism of terpenoids and polyketides

Terpenoids, also known as isoprenoids, are a large class of natural products consisting of isoprene (C5) units. There are two biosynthetic pathways, the mevalonate pathway and the non-mevalonate pathway or the MEP/DOXP pathway, for the terpenoid building blocks: isopentenyl diphosphate (IPP) and dimethylallyl diphosphate (DMAPP). The action of prenyltransferases then generates higher-order building blocks: geranyl diphosphate (GPP), farsenyl diphosphate (FPP), and geranylgeranyl diphosphate (GGPP), which are the precursors of monoterpenoids (C10), sesquiterpenoids (C15), and diterpenoids (C20), respectively. Condensation of these building blocks gives rise to the precursors of sterols (C30) and carotenoids (C40). The MEP/DOXP pathway is absent in higher animals and fungi, but in green plants the MEP/DOXP and mevalonate pathways co-exist in separate cellular compartments. The MEP/DOXP pathway, operating in the plastids, is responsible for the formation of essential oil monoterpenes and linalyl acetate, some sesquiterpenes, diterpenes, and carotenoids and phytol. The mevalonate pathway, operating in the cytosol, gives rise to triterpenes, sterols, and most sesquiterpenes.

## Modules complete in this genome
* C5 isoprenoid biosynthesis, mevalonate pathway (M00095)
